# External stimuli response > symbiont > common symbiotic signalling pathway (CSSP) > symbiosis factor (VAPYRIN)

Organism: Manihot esculenta
Source: MapMan bin assignment (MapMan store resource 540)

Genes assigned to this bin (1):
- LOC110620696 (protein VAPYRIN)

Identifier: 26.10.1.10
Parent bin: External stimuli response > symbiont > common symbiotic signalling pathway (CSSP)
